Organism: Aquilegia oxysepala
Source: MapMan bin assignment (PLAZA 5.0)

Component MAC5 (1):
Aqoxy1G00721

Component Bud13 (1):
Aqoxy3G00393

Component Prp17 (1):
Aqoxy3G02980

Component SKIP/MAC6 (1):
Aqoxy5G03604

Component MAC7 (3):
Aqoxy1G04161, Aqoxy263s004, Aqoxy263s003

Component ISY1/MAC8 (1):
Aqoxy6G00053

Component SYF1/MAC9 (2):
Aqoxy5G02588 Aqoxy7G03800

Component CRN/MAC10 (7):
Aqoxy1G01865 Aqoxy1G02056 Aqoxy3G03882 Aqoxy3G03884 Aqoxy3G04201 Aqoxy5G04153 Aqoxy7G00721

Component SYF2 (1):
Aqoxy3G02662

Component MOS2 (2):
Aqoxy5G04375, Aqoxy7G00153

Component Bud31 (2):
Aqoxy4G02846, Aqoxy2G04091

MapMan bin: RNA processing > pre-mRNA splicing > spliceosome-associated non-snRNP MOS4-associated complex (MAC) > associated components
Identifier: 16.2.5.2
Parent bin: RNA processing > pre-mRNA splicing > spliceosome-associated non-snRNP MOS4-associated complex (MAC)
Child terms with annotated genes: RNA processing > pre-mRNA splicing > spliceosome-associated non-snRNP MOS4-associated complex (MAC) > associated components > component MAC5 (1); RNA processing > pre-mRNA splicing > spliceosome-associated non-snRNP MOS4-associated complex (MAC) > associated components > component Bud13 (1); RNA processing > pre-mRNA splicing > spliceosome-associated non-snRNP MOS4-associated complex (MAC) > associated components > component Prp17 (1); RNA processing > pre-mRNA splicing > spliceosome-associated non-snRNP MOS4-associated complex (MAC) > associated components > component SKIP/MAC6 (1); RNA processing > pre-mRNA splicing > spliceosome-associated non-snRNP MOS4-associated complex (MAC) > associated components > component MAC7 (3); RNA processing > pre-mRNA splicing > spliceosome-associated non-snRNP MOS4-associated complex (MAC) > associated components > component ISY1/MAC8 (1); RNA processing > pre-mRNA splicing > spliceosome-associated non-snRNP MOS4-associated complex (MAC) > associated components > component SYF1/MAC9 (2); RNA processing > pre-mRNA splicing > spliceosome-associated non-snRNP MOS4-associated complex (MAC) > associated components > component CRN/MAC10 (7); RNA processing > pre-mRNA splicing > spliceosome-associated non-snRNP MOS4-associated complex (MAC) > associated components > component SYF2 (1); RNA processing > pre-mRNA splicing > spliceosome-associated non-snRNP MOS4-associated complex (MAC) > associated components > component MOS2 (2); RNA processing > pre-mRNA splicing > spliceosome-associated non-snRNP MOS4-associated complex (MAC) > associated components > component Bud31 (2)
